Organism: Salegentibacter salinarum. Proteins placed by automatic annotation (unreviewed entries).

Sub-pathway: N-formimidoyl-L-glutamate from L-histidine
Step 1 of 3: histidine ammonia-lyase (EC 4.3.1.3). Genes: APR41_15610 (A0A2N0TY19)
  L-histidine = trans-urocanate + NH4(+) [RHEA:21232]
Step 2 of 3: urocanate hydratase (EC 4.2.1.49). Genes: APR41_11670 (A0A2N0U243)
  4-imidazolone-5-propanoate = trans-urocanate + H2O [RHEA:13101]
Step 3 of 3: imidazolonepropionase (EC 3.5.2.7). Genes: hutI (APR41_14540, A0A2N0TZQ0)
  4-imidazolone-5-propanoate + H2O = N-formimidoyl-L-glutamate [RHEA:23660]

Pathway: L-histidine degradation into L-glutamate (amino-acid degradation) in Salegentibacter salinarum.
